Organism: Paenibacillus tianmuensis. Proteins placed by automatic annotation (unreviewed entries).

Sub-pathway: D-ribose 5-phosphate from D-ribulose 5-phosphate (non-oxidative stage)
Step 1 of 1: ribose-5-phosphate isomerase (EC 5.3.1.6). Genes: rpiA (SAMN04487970_102828, A0A1G4SGY5)
  aldehydo-D-ribose 5-phosphate = D-ribulose 5-phosphate [RHEA:14657]

Sub-pathway: D-glyceraldehyde 3-phosphate and beta-D-fructose 6-phosphate from D-ribose 5-phosphate and D-xylulose 5-phosphate (non-oxidative stage)
Step 2 of 3: transaldolase (EC 2.2.1.2). Genes: tal (SAMN04487970_1003110, A0A1G4PN96), tal (SAMN04487970_101839, A0A1G4RQU5)
  D-sedoheptulose 7-phosphate + D-glyceraldehyde 3-phosphate = D-erythrose 4-phosphate + beta-D-fructose 6-phosphate [RHEA:17053]

Sub-pathway: D-ribulose 5-phosphate from D-glucose 6-phosphate (oxidative stage)
Step 1 of 3: glucose-6-phosphate dehydrogenase (NADP(+)) (EC 1.1.1.49); glucose-6-phosphate dehydrogenase [NAD(P)(+)] (EC 1.1.1.363). Genes: zwf (SAMN04487970_1003112, A0A1G4PNC0), zwf (SAMN04487970_102663, A0A1G4SCI8)
  D-glucose 6-phosphate + NADP(+) = 6-phospho-D-glucono-1,5-lactone + NADPH + H(+) [RHEA:15841]
Step 3 of 3: phosphogluconate dehydrogenase (NADP(+)-dependent, decarboxylating) (EC 1.1.1.44). Genes: SAMN04487970_1003109 (A0A1G4PMX1), SAMN04487970_100584 (A0A1G4Q3U2)
  6-phospho-D-gluconate + NADP(+) = D-ribulose 5-phosphate + CO2 + NADPH [RHEA:10116]

Pathway: pentose phosphate pathway (carbohydrate degradation) in Paenibacillus tianmuensis.
